MapMan bin: Cell cycle > regulation > cyclin-dependent kinase inhibitor activities > KRP/ICK-type inhibitor
Species: Arabidopsis thaliana
Database: MapMan bin assignment (Mercator4 X4, Ensembl Plants 39)
Identifier: 13.1.3.1
Parent bin: Cell cycle > regulation > cyclin-dependent kinase inhibitor activities

Genes assigned to this bin (7):
ICK1, ICK5, KRP6, KRP2, ICK3, AT2G32710, ICK6
